Organism: Pseudomonas aeruginosa
Category: Metabolite Pathway / Metabolic
Propagated by homology from SMP0001023

Summary:
The citric acid cycle (also named tricarboxylic acid (TCA) cycle or the Krebs cycle), is a collection of 9 enzyme-catalyzed chemical reactions that occur in all living cells undergoing aerobic respiration. The citric acid cycle itself was officially identified in 1937 by Hans Adolf Krebs, who received the Nobel Prize for this discovery in 1953. In eukaryotes, the citric acid cycle occurs in the mitochondria. In prokaryotes, the TCA cycle occurs in the cytoplasm. The TCA cycle starts with acetyl-CoA, which is the “fuel†for the entire cycle. This important molecule comes from the breakdown of glycogen (a stored form of glucose), fats, and many amino acids. At beginning, acetyl-CoA first transfers its 2-carbon acetyl group to the 4-carbon acceptor compound called oxaloacetate to form the 6-carbon compound (citrate) for which the cycle is named. The resulting citrate will have numbers of chemical transformations, whereby it loses one carboxyl group (leading to the 5-carbon compound called alpha-ketoglutarate) and then a second carboxyl group (leading to the 4-carbon compound called succinate). Succinate molecule is further oxidized to fumarate, then malate and finally oxaloacetate. The regeneration of the 4-carbon oxaloacetate, allows the TCA cycle to continue. Oxidation step generates energy that is transferring energy-rich electrons for NAD+ to form NADH in TCA cycle. Each acetyl group will generate 3 NADH in TCA cycle.

Proteins:
Isocitrate dehydrogenase [NADP] (icd, Q02NB5); 3-isopropylmalate dehydratase large subunit (leuC, Q02PT4); 3-isopropylmalate dehydratase large subunit (leuC, B7VBP9); Succinate--CoA ligase [ADP-forming] subunit beta (sucC, B7UVD3)

Metabolites:
Acetyl-CoA; Adenosine diphosphate; Adenosine triphosphate; Carbon dioxide; Citric acid; Coenzyme A; D-threo-Isocitric acid; Fumaric acid; Hydrogen Ion; Hydroquinone; L-Malic acid; NAD; NADH; NADP; NADPH; Oxalacetic acid; Oxoglutaric acid; Phosphate; Quinone; Succinic acid; Succinyl-CoA; Ubiquinol-7; Ubiquinone-7; Water; cis-Aconitic acid

Reactions and transport:
1. Citric acid => Water + cis-Aconitic acid; catalysed by Citrate hydro-lyase (cis-aconitate-forming) (leuC); EC 4.2.1.3
2. cis-Aconitic acid + Water => D-threo-Isocitric acid; catalysed by Citrate hydro-lyase (cis-aconitate-forming) (leuC)
3. NADP + D-threo-Isocitric acid => Oxoglutaric acid + Carbon dioxide + NADPH; catalysed by citrate dehydrogenase (icd); EC 1.1.1.42
4. Coenzyme A + Oxoglutaric acid + NAD => NADH + Succinyl-CoA + Carbon dioxide; catalysed by 2-oxoglutarate dehydrogenase; EC 1.2.4.2
5. Adenosine diphosphate + Succinyl-CoA + Phosphate => Coenzyme A + Succinic acid + Adenosine triphosphate; catalysed by succinyl-CoA synthetase (sucC); EC 6.2.1.5
6. Succinic acid + Ubiquinone-7 => Ubiquinol-7 + Fumaric acid; catalysed by succinate:quinone oxidoreductase
7. Water + Fumaric acid => L-Malic acid; catalysed by fumarase hydratase; EC 4.2.1.2
8. L-Malic acid + NAD => NADH + Hydrogen Ion + Oxalacetic acid; catalysed by malate dehydrogenase; EC 1.1.1.37
9. Water + Oxalacetic acid + Acetyl-CoA => Coenzyme A + Citric acid + Hydrogen Ion; catalysed by citrate synthase
10. Citric acid => Water + cis-Aconitic acid; catalysed by Citrate hydro-lyase (leuC); EC 4.2.1.3
11. cis-Aconitic acid + Water => D-threo-Isocitric acid; catalysed by Citrate hydro-lyase (leuC)
12. Quinone + L-Malic acid => Oxalacetic acid + Hydroquinone

Linked pathways:
Aspartate Metabolism (SMP0000809) via Oxalacetic acid; Glycolysis and Pyruvate Dehydrogenase (SMP0000807) via Acetyl-CoA; Ornithine Metabolism (SMP0000813) via Succinic acid

References:
PMID 10984043, PMID 17038190, PMID 25096199, PMID 24965220, PMID 10671455, PMID 8581173, PMID 7737518, PMID 7961421, PMID 28767643, PMID 2507528

Pathway: TCA Cycle (Ubiquinol-7) (SMP0121342, PW122650)